Organism: Neisseria shayeganii 871. Proteins placed by automatic annotation (unreviewed entries).

Sub-pathway: glycolate from 2-phosphoglycolate
Step 1 of 1: phosphoglycolate phosphatase (EC 3.1.3.18). Genes: gph (HMPREF9371_1108, G4CHL9)
  2-phosphoglycolate + H2O = glycolate + phosphate [RHEA:14369]

Pathway: glycolate biosynthesis (organic acid metabolism) in Neisseria shayeganii 871.
